A KEGG organism pathway
Organism: Cellulomonas gilvus (Prokaryotes > Bacteria > Actinomycetota > Cellulomonas)
The steps and any description are KEGG's general ones. This genome's genes are matched to them by orthology.
Only part of this genome's gene assignments is listed here.

## Reaction sequence 1
1) D-Fructose 6-phosphate => D-Glucosamine 6-phosphate. L-Glutamine + D-Fructose 6-phosphate <=> L-Glutamate + D-Glucosamine 6-phosphate (R00768, EC 2.6.1.16). Catalysed by glutamine---fructose-6-phosphate transaminase (isomerizing): Celgi_0862.
2) D-Glucosamine 6-phosphate <=> alpha-D-Glucosamine 1-phosphate. alpha-D-Glucosamine 1-phosphate <=> D-Glucosamine 6-phosphate (R02060, EC 5.4.2.10). Catalysed by phosphoglucosamine mutase: Celgi_0858.
3) alpha-D-Glucosamine 1-phosphate => N-Acetyl-alpha-D-glucosamine 1-phosphate. Acetyl-CoA + alpha-D-Glucosamine 1-phosphate <=> CoA + N-Acetyl-alpha-D-glucosamine 1-phosphate (R05332, EC 2.3.1.157). Catalysed by bifunctional UDP-N-acetylglucosamine pyrophosphorylase / glucosamine-1-phosphate N-acetyltransferase: Celgi_0596.
4) N-Acetyl-alpha-D-glucosamine 1-phosphate => UDP-N-acetyl-alpha-D-glucosamine. UTP + N-Acetyl-alpha-D-glucosamine 1-phosphate <=> Diphosphate + UDP-N-acetyl-alpha-D-glucosamine (R00416, EC 2.7.7.23). Catalysed by bifunctional UDP-N-acetylglucosamine pyrophosphorylase / glucosamine-1-phosphate N-acetyltransferase: Celgi_0596.
5) UDP-N-acetyl-alpha-D-glucosamine => UDP-N-acetyl-3-(1-carboxyvinyl)-D-glucosamine. Phosphoenolpyruvate + UDP-N-acetyl-alpha-D-glucosamine <=> UDP-N-acetyl-3-(1-carboxyvinyl)-D-glucosamine + Orthophosphate (R00660, EC 2.5.1.7). Catalysed by UDP-N-acetylglucosamine 1-carboxyvinyltransferase: Celgi_1150.
6) UDP-N-acetyl-3-(1-carboxyvinyl)-D-glucosamine => UDP-N-acetylmuramate. UDP-N-acetylmuramate + NAD+ <=> UDP-N-acetyl-3-(1-carboxyvinyl)-D-glucosamine + NADH + H+ (R03191, EC 1.3.1.98). Catalysed by UDP-N-acetylmuramate dehydrogenase: Celgi_0779. Alternatively: UDP-N-acetylmuramate + NADP+ <=> UDP-N-acetyl-3-(1-carboxyvinyl)-D-glucosamine + NADPH + H+ (R03192, EC 1.3.1.98). Catalysed by UDP-N-acetylmuramate dehydrogenase: Celgi_0779.

## Reaction sequence 2
1) alpha-D-Glucose => alpha-D-Glucose 6-phosphate. ATP + alpha-D-Glucose <=> ADP + alpha-D-Glucose 6-phosphate (R01786, EC 2.7.1.2). Catalysed by glucokinase: Celgi_1432, Celgi_2242. Alternatively: Polyphosphate + alpha-D-Glucose <=> Polyphosphate + alpha-D-Glucose 6-phosphate (R02189, EC 2.7.1.63). Catalysed by polyphosphate glucokinase: Celgi_0849, Celgi_1378.
2) alpha-D-Glucose 6-phosphate <=> D-Glucose 1-phosphate. D-Glucose 1-phosphate <=> alpha-D-Glucose 6-phosphate (R00959, EC 5.4.2.2). Catalysed by phosphoglucomutase: Celgi_0170.
3) D-Glucose 1-phosphate <=> UDP-glucose. UTP + D-Glucose 1-phosphate <=> Diphosphate + UDP-glucose (R00289, EC 2.7.7.9). Catalysed by UTP--glucose-1-phosphate uridylyltransferase: Celgi_0566.

## Reaction sequence 3
1) D-Fructose 6-phosphate <=> D-Mannose 6-phosphate. D-Mannose 6-phosphate <=> D-Fructose 6-phosphate (R00772, EC 5.3.1.8). Catalysed by mannose-6-phosphate isomerase: Celgi_1066.
2) D-Mannose 6-phosphate <=> D-Mannose 1-phosphate (R01818, EC 5.4.2.8). Catalysed by phosphomannomutase: Celgi_1121, Celgi_2510.
3) D-Mannose 1-phosphate <=> GDP-mannose. GTP + D-Mannose 1-phosphate <=> Diphosphate + GDP-mannose (R00885, EC 2.7.7.13). Catalysed by mannose-1-phosphate guanylyltransferase: Celgi_2521.

## Reaction sequence 4
1) alpha-D-Galactose => alpha-D-Galactose 1-phosphate. ATP + alpha-D-Galactose <=> ADP + alpha-D-Galactose 1-phosphate (R01092, EC 2.7.1.6). Catalysed by galactokinase: Celgi_0957.
2) alpha-D-Galactose 1-phosphate <=> UDP-alpha-D-galactose. UDP-glucose + alpha-D-Galactose 1-phosphate <=> D-Glucose 1-phosphate + UDP-alpha-D-galactose (R00955, EC 2.7.7.12). Catalysed by UDPglucose--hexose-1-phosphate uridylyltransferase: Celgi_0958.

## Further reactions
UDP-glucose => UDP-glucuronate. UDP-glucose + H2O + 2 NAD+ <=> UDP-glucuronate + 2 NADH + 2 H+ (R00286, EC 1.1.1.22). Catalysed by UDPglucose 6-dehydrogenase: Celgi_0495.
UDP-glucose <=> UDP-alpha-D-galactose (R00291, EC 5.1.3.2). Catalysed by UDP-glucose 4-epimerase: Celgi_0984, Celgi_1560, Celgi_2708.
D-Glucosamine 6-phosphate => D-Fructose 6-phosphate. D-Glucosamine 6-phosphate + H2O <=> D-Fructose 6-phosphate + Ammonia (R00765, EC 3.5.99.6). Catalysed by glucosamine-6-phosphate deaminase: Celgi_2241.
UDP-N-acetyl-alpha-D-glucosamine <=> UDP-N-acetyl-D-mannosamine (R00420, EC 5.1.3.14). Catalysed by UDP-N-acetylglucosamine 2-epimerase (non-hydrolysing): Celgi_1106.
Chitin => N-Acetyl-D-glucosamine. Chitin + H2O <=> N-Acetyl-D-glucosamine + Chitin (R01206, EC 3.2.1.14). Catalysed by chitinase: Celgi_1272.
N-Acetyl-D-glucosamine 6-phosphate => D-Glucosamine 6-phosphate. N-Acetyl-D-glucosamine 6-phosphate + H2O <=> D-Glucosamine 6-phosphate + Acetate (R02059, EC 3.5.1.25). Catalysed by N-acetylglucosamine-6-phosphate deacetylase: Celgi_2457.
N-Acetyl-D-glucosamine => N-Acetyl-D-glucosamine 6-phosphate. Protein N(pi)-phospho-L-histidine + N-Acetyl-D-glucosamine <=> Protein histidine + N-Acetyl-D-glucosamine 6-phosphate (R05199, EC 2.7.1.193). Catalysed by sugar PTS system EIIA component: Celgi_2204.
Chitin => Chitobiose. Chitin + H2O <=> Chitobiose + Chitin (R02334, EC 3.2.1.14). Catalysed by chitinase: Celgi_1272.
Chitobiose => N-Acetyl-D-glucosamine. Chitobiose + H2O <=> 2 N-Acetyl-D-glucosamine (R00022, EC 3.2.1.52). Catalysed by beta-N-acetylhexosaminidase: Celgi_2156; hexosaminidase: Celgi_0572.
N-Acetylmuramate => N-Acetylmuramic acid 6-phosphate. N-Acetylmuramate + Protein N(pi)-phospho-L-histidine <=> N-Acetylmuramic acid 6-phosphate + Protein histidine (R08559, EC 2.7.1.192). Catalysed by sugar PTS system EIIA component: Celgi_2204.
alpha-D-Glucose 6-phosphate <=> beta-D-Fructose 6-phosphate (R02740, EC 5.3.1.9). Catalysed by glucose-6-phosphate isomerase: Celgi_2247.
alpha-D-Glucose 6-phosphate <=> D-Fructose 6-phosphate (R13199, EC 5.3.1.9). Catalysed by glucose-6-phosphate isomerase: Celgi_2247.
D-Glucose 1-phosphate <=> ADP-glucose. ATP + D-Glucose 1-phosphate <=> Diphosphate + ADP-glucose (R00948, EC 2.7.7.27). Catalysed by glucose-1-phosphate adenylyltransferase: Celgi_1900.
1,4-beta-D-Xylan => D-Xylose. D-Xylose + 1,4-beta-D-Xylan <=> 1,4-beta-D-Xylan + H2O (R01433, EC 3.2.1.37). Catalysed by xylan 1,4-beta-xylosidase: Celgi_3009.
Arabinan => L-Arabinose. Arabinan + H2O <=> Arabinan + L-Arabinose (R01762, EC 3.2.1.55). Catalysed by alpha-L-arabinofuranosidase: Celgi_2553.
D-Fructose => D-Fructose 6-phosphate. ATP + D-Fructose <=> ADP + D-Fructose 6-phosphate (R00760, EC 2.7.1.4). Catalysed by fructokinase: Celgi_0686.
D-Glucose => alpha-D-Glucose 6-phosphate. Protein N(pi)-phospho-L-histidine + D-Glucose <=> Protein histidine + alpha-D-Glucose 6-phosphate (R02738, EC 2.7.1.199). Catalysed by sugar PTS system EIIA component: Celgi_2204.

This pathway is Amino sugar and nucleotide sugar metabolism - Cellulomonas gilvus.
KEGG pathway cga00520
Class: Metabolism > Glycan biosynthesis and metabolism

## Modules complete in this genome
UDP-Glc biosynthesis, Glc => UDP-Glc (M00549)
UDP-Gal biosynthesis, Gal => UDP-Gal (M00554)
UDP-GlcNAc biosynthesis, prokaryotes, Fru-6P => UDP-GlcNAc (M00909)
UDP-MurNAc biosynthesis, Fru-6P => UDP-MurNAc (M00995)
GDP-Man biosynthesis, Fru-6P => GDP-Man (M01000)
